Organism: Desulfobulbus oligotrophicus. Proteins placed by automatic annotation (unreviewed entries).

Sub-pathway: UDP-alpha-D-glucuronate from UDP-alpha-D-glucose
Step 1 of 1: UDP-glucose 6-dehydrogenase (EC 1.1.1.22). Genes: HP555_11900 (A0A7T5VEY2)
  UDP-alpha-D-glucose + 2 NAD(+) + H2O = UDP-alpha-D-glucuronate + 2 NADH + 3 H(+) [RHEA:23596]

Pathway: UDP-alpha-D-glucuronate biosynthesis (nucleotide-sugar biosynthesis) in Desulfobulbus oligotrophicus.
